Pathway: Glycolysis / Gluconeogenesis - Kwoniella shivajii
KEGG pathway ksh00010
Organism: Kwoniella shivajii (Eukaryotes > Fungi > Basidiomycetes > Tremellomycetes)
The steps and any description are KEGG's general ones. This genome's genes are matched to them by orthology.
Class: Metabolism > Carbohydrate metabolism

## Glycolysis (Embden-Meyerhof pathway), glucose => pyruvate (module M00001, complete in this genome)
1. alpha-D-Glucose => alpha-D-Glucose 6-phosphate. ATP + alpha-D-Glucose <=> ADP + alpha-D-Glucose 6-phosphate (R01786, EC 2.7.1.1). Catalysed by hexokinase: IL334_002315 (87954446), IL334_004145 (87956276).
2. alpha-D-Glucose 6-phosphate <=> D-Fructose 6-phosphate (R13199, EC 5.3.1.9). Catalysed by glucose-6-phosphate isomerase: IL334_004247 (87956378).
3. D-Fructose 6-phosphate => D-Fructose 1,6-bisphosphate. ATP + D-Fructose 6-phosphate <=> ADP + D-Fructose 1,6-bisphosphate (R00756, EC 2.7.1.11). Catalysed by 6-phosphofructokinase 1: IL334_001664 (87953795).
4. D-Fructose 1,6-bisphosphate <=> Glycerone phosphate + D-Glyceraldehyde 3-phosphate (R01068, EC 4.1.2.13). Catalysed by fructose-bisphosphate aldolase, class II: IL334_003836 (87955967), IL334_007737 (87959867).
5. Glycerone phosphate <=> D-Glyceraldehyde 3-phosphate. D-Glyceraldehyde 3-phosphate <=> Glycerone phosphate (R01015, EC 5.3.1.1). Catalysed by triosephosphate isomerase (TIM): IL334_005223 (87957354).
6. D-Glyceraldehyde 3-phosphate <=> 3-Phospho-D-glyceroyl phosphate. D-Glyceraldehyde 3-phosphate + Orthophosphate + NAD+ <=> 3-Phospho-D-glyceroyl phosphate + NADH + H+ (R01061, EC 1.2.1.12). Catalysed by glyceraldehyde 3-phosphate dehydrogenase (phosphorylating): IL334_001396 (87953527), IL334_005900 (87958030).
7. 3-Phospho-D-glyceroyl phosphate <=> 3-Phospho-D-glycerate. ATP + 3-Phospho-D-glycerate <=> ADP + 3-Phospho-D-glyceroyl phosphate (R01512, EC 2.7.2.3). Catalysed by phosphoglycerate kinase: IL334_005509 (87957640).
8. 3-Phospho-D-glycerate <=> 2-Phospho-D-glycerate. 2-Phospho-D-glycerate <=> 3-Phospho-D-glycerate (R01518, EC 5.4.2.12). Catalysed by 2,3-bisphosphoglycerate-independent phosphoglycerate mutase: IL334_000780 (87952911).
9. 2-Phospho-D-glycerate <=> Phosphoenolpyruvate. 2-Phospho-D-glycerate <=> Phosphoenolpyruvate + H2O (R00658, EC 4.2.1.11). Catalysed by enolase 1/2/3: IL334_002960 (87955091).
10. Phosphoenolpyruvate => Pyruvate. ATP + Pyruvate <=> ADP + Phosphoenolpyruvate (R00200, EC 2.7.1.40). Catalysed by pyruvate kinase: IL334_007816 (87959946).

## Gluconeogenesis, oxaloacetate => fructose-6P (module M00003, complete in this genome)
1. Oxaloacetate => Phosphoenolpyruvate. ATP + Oxaloacetate <=> ADP + Phosphoenolpyruvate + CO2 (R00341, EC 4.1.1.49). Catalysed by phosphoenolpyruvate carboxykinase (ATP): IL334_007255 (87959385).
2. Phosphoenolpyruvate <=> 2-Phospho-D-glycerate. Reaction R00658 (IL334_002960), as in step 9 of module M00001.
3. 2-Phospho-D-glycerate <=> 3-Phospho-D-glycerate. Reaction R01518 (IL334_000780), as in step 8 of module M00001.
4. 3-Phospho-D-glycerate <=> 3-Phospho-D-glyceroyl phosphate. Reaction R01512 (IL334_005509), as in step 7 of module M00001.
5. 3-Phospho-D-glyceroyl phosphate <=> D-Glyceraldehyde 3-phosphate. Reaction R01061 (IL334_001396, IL334_005900), as in step 6 of module M00001.
6. D-Glyceraldehyde 3-phosphate <=> Glycerone phosphate. Reaction R01015 (IL334_005223), as in step 5 of module M00001.
7. Glycerone phosphate + D-Glyceraldehyde 3-phosphate <=> D-Fructose 1,6-bisphosphate. Reaction R01068 (IL334_003836, IL334_007737), as in step 4 of module M00001.
8. D-Fructose 1,6-bisphosphate => D-Fructose 6-phosphate. D-Fructose 1,6-bisphosphate + H2O <=> D-Fructose 6-phosphate + Orthophosphate (R00762, EC 3.1.3.11). Catalysed by fructose-1,6-bisphosphatase I: IL334_003124 (87955255).

## Pyruvate oxidation, pyruvate => acetyl-CoA (module M00307, complete in this genome)
1. Pyruvate + Thiamin diphosphate => 2-(alpha-Hydroxyethyl)thiamine diphosphate. Pyruvate + Thiamin diphosphate <=> 2-(alpha-Hydroxyethyl)thiamine diphosphate + CO2 (R00014, EC 1.2.4.1, 4.1.1.1). Catalysed by pyruvate dehydrogenase E1 component subunit alpha: IL334_002206 (87954337); pyruvate dehydrogenase E1 component subunit beta: IL334_006850 (87958980); pyruvate decarboxylase: IL334_001687 (87953818).
2. 2-(alpha-Hydroxyethyl)thiamine diphosphate + Enzyme N6-(lipoyl)lysine <=> [Dihydrolipoyllysine-residue acetyltransferase] S-acetyldihydrolipoyllysine + Thiamin diphosphate (R03270, EC 1.2.4.1). Catalysed by pyruvate dehydrogenase E1 component subunit alpha: IL334_002206; pyruvate dehydrogenase E1 component subunit beta: IL334_006850.
3. [Dihydrolipoyllysine-residue acetyltransferase] S-acetyldihydrolipoyllysine <=> Acetyl-CoA + Enzyme N6-(dihydrolipoyl)lysine. Acetyl-CoA + Enzyme N6-(dihydrolipoyl)lysine <=> CoA + [Dihydrolipoyllysine-residue acetyltransferase] S-acetyldihydrolipoyllysine (R02569, EC 2.3.1.12). Catalysed by pyruvate dehydrogenase E2 component (dihydrolipoyllysine-residue acetyltransferase): IL334_004555 (87956686).
* Alternative to steps 1-3: Pyruvate => Acetyl-CoA. Pyruvate + CoA + NAD+ <=> Acetyl-CoA + CO2 + NADH + H+ (R00209, EC 1.2.1.104). Catalysed by pyruvate dehydrogenase E1 component subunit alpha: IL334_002206; pyruvate dehydrogenase E1 component subunit beta: IL334_006850; dihydrolipoyl dehydrogenase: IL334_001953 (87954084); pyruvate dehydrogenase E2 component (dihydrolipoyllysine-residue acetyltransferase): IL334_004555.
4. Enzyme N6-(dihydrolipoyl)lysine <=> Enzyme N6-(lipoyl)lysine. Enzyme N6-(dihydrolipoyl)lysine + NAD+ <=> Enzyme N6-(lipoyl)lysine + NADH + H+ (R07618, EC 1.8.1.4). Catalysed by dihydrolipoyl dehydrogenase: IL334_001953.

## Further reactions
* alpha-D-Glucose <=> beta-D-Glucose (R01602, EC 5.1.3.3). Catalysed by aldose 1-epimerase: IL334_002229 (87954360), IL334_005527 (87957658), IL334_006040 (87958170).
* beta-D-Glucose => beta-D-Glucose 6-phosphate. ATP + beta-D-Glucose <=> ADP + beta-D-Glucose 6-phosphate (R01600, EC 2.7.1.1). Catalysed by hexokinase: IL334_002315, IL334_004145.
* alpha-D-Glucose 6-phosphate <=> beta-D-Glucose 6-phosphate (R02739, EC 5.1.3.15, 5.3.1.9). Catalysed by glucose-6-phosphate 1-epimerase: IL334_000667 (87952798); glucose-6-phosphate isomerase: IL334_004247.
* alpha-D-Glucose 6-phosphate <=> beta-D-Fructose 6-phosphate (R02740, EC 5.3.1.9). Catalysed by glucose-6-phosphate isomerase: IL334_004247.
* Acetate => Acetyl-CoA. ATP + Acetate + CoA <=> AMP + Diphosphate + Acetyl-CoA (R00235, EC 6.2.1.1). Catalysed by acetyl-CoA synthetase: IL334_007516 (87959646).
* 2-(alpha-Hydroxyethyl)thiamine diphosphate => Acetaldehyde. Acetaldehyde + Thiamin diphosphate <=> 2-(alpha-Hydroxyethyl)thiamine diphosphate (R00755, EC 4.1.1.1). Catalysed by pyruvate decarboxylase: IL334_001687.
* Acetaldehyde <=> Acetate. Acetaldehyde + NAD+ + H2O <=> Acetate + NADH + H+ (R00710, EC 1.2.1.3). Catalysed by aldehyde dehydrogenase (NAD+): IL334_004532 (87956663), IL334_005850 (87957980), IL334_007904 (87960034); aldehyde dehydrogenase family 7 member A1: IL334_007536 (87959666).
* Ethanol <=> Acetaldehyde. Ethanol + NADP+ <=> Acetaldehyde + NADPH + H+ (R00746, EC 1.1.1.2). Catalysed by alcohol dehydrogenase (NADP+): IL334_001780 (87953911), IL334_002826 (87954957), IL334_004937 (87957068), IL334_007563 (87959693), IL334_007565 (87959695).
* Ethanol <=> Acetaldehyde. Ethanol + NAD+ <=> Acetaldehyde + NADH + H+ (R00754, EC 1.1.1.1). Catalysed by S-(hydroxymethyl)glutathione dehydrogenase / alcohol dehydrogenase: IL334_004475 (87956606); alcohol dehydrogenase, propanol-preferring: IL334_003150 (87955281), IL334_005651 (87957781).
* D-Glucose 1-phosphate <=> alpha-D-Glucose 6-phosphate (R00959, EC 5.4.2.2). Catalysed by phosphoglucomutase: IL334_005062 (87957193).

## Modules complete in this genome
* Glycolysis, core module involving three-carbon compounds (M00002)
* Gluconeogenesis, oxaloacetate => fructose-6P (M00003)
* Glycolysis (Embden-Meyerhof pathway), glucose => pyruvate (M00001)
* Pyruvate oxidation, pyruvate => acetyl-CoA (M00307)
